AGORA2 Streptococcus equi subsp zooepidemicus ATCC 35246: genome-scale metabolic model of Streptococcus equi subsp zooepidemicus ATCC 35246 (version 2.01)
AGORA2 reconstructs the metabolism of human-associated microbes: drafts from KBase/ModelSEED refined with the DEMETER pipeline (Heinken et al. 2023, PMID 36658342).

The model has 1772 reactions, 1506 metabolites and 570 genes. Metabolites by compartment: cytosol 1063, extracellular space 443.

Subsystems (reactions, genes):
- Exchange/demand reaction: 457, 113
- Transport, extracellular: 446, 115
- Drug metabolism: 175, 4
- Glycerophospholipid metabolism: 107, 11
- Fatty acid synthesis: 87, 4
- Nucleotide interconversion: 62, 31
- Cell wall biosynthesis: 57, 22
- Glycolysis/gluconeogenesis: 31, 27
- Pyrimidine synthesis: 22, 16
- Starch and sucrose metabolism: 21, 6
- Folate metabolism: 20, 14
- Peptide metabolism: 18, 3
- Pentose phosphate pathway: 14, 16
- Ubiquinone and other terpenoid-quinone biosynthesis: 13, 0
- Aminosugar metabolism: 12, 15
- Arginine and proline metabolism: 11, 10
- Pyruvate metabolism: 11, 14
- CoA synthesis: 11, 8
- Purine synthesis: 11, 10
- Methionine and cysteine metabolism: 11, 13
- Pyrimidine catabolism: 11, 6
- NAD metabolism: 11, 8
- Purine catabolism: 10, 8
- Phenylalanine metabolism: 10, 11
- Fatty acid oxidation: 9, 6
- Galactose metabolism: 8, 13
- Pentose and glucuronate interconversions: 8, 8
- Glycine, serine, alanine, and threonine metabolism: 7, 6
- Valine, leucine, and isoleucine metabolism: 7, 5
- Vitamin B12 metabolism: 6, 0
- Alanine and aspartate metabolism: 6, 7
- Vitamin B6 metabolism: 5, 3
- Squalene and cholesterol synthesis: 5, 5
- Vitamin B2 metabolism: 5, 5
- Propanoate metabolism: 4, 6
- Nucleotide salvage pathway: 4, 4
- Terpenoid backbone biosynthesis: 4, 1
- Citric acid cycle: 4, 3
- Cholesterol metabolism: 4, 2
- Fructose and mannose metabolism: 4, 4
- Glutamate metabolism: 4, 3
- Butanoate metabolism: 3, 7
- Glutathione metabolism: 3, 4
- Tetrahydrobiopterin metabolism: 3, 3
- Inositol phosphate metabolism: 3, 1
- Thiamine metabolism: 3, 4
- Reactions with no subsystem: 2, 5
- Nucleotide sugar metabolism: 2, 2
- Urea cycle: 2, 1
- ROS detoxification: 2, 2
- Benzoate degradation: 1, 1
- Tryptophan metabolism: 1, 2
- Ascorbate and aldarate metabolism: 1, 1
- Beta-alanine metabolism: 1, 0
- Biotin metabolism: 1, 3
- Heme synthesis: 1, 1
- tRNA Charging: 1, 1
- Miscellaneous: 1, 1
- Unassigned: 1, 3
- Glyoxylate and dicarboxylate metabolism: 1, 1
- Oxidative phosphorylation: 1, 1
- Lipoate metabolism: 1, 1
- Lipopolysaccharide biosynthesis: 1, 1
- Others: 1, 2
- Sulfur metabolism: 1, 2
- Tyrosine metabolism: 1, 3